A KEGG organism pathway
Organism: Sphingobium sp. TKS (Prokaryotes > Bacteria > Alphaproteobacteria > Sphingobium)
Projected from a reference pathway through KEGG orthologs, so not all of it need apply to this organism.

## Reaction sequence 1
1. UDP-glucose => UDP-glucuronate. UDP-glucose + H2O + 2 NAD+ <=> UDP-glucuronate + 2 NADH + 2 H+ (R00286, EC 1.1.1.22). Catalysed by UDPglucose 6-dehydrogenase: K426_09500, K426_13750.
2. UDP-glucuronate <=> UDP-D-galacturonate (R01385, EC 5.1.3.6). Catalysed by UDP-glucuronate 4-epimerase: K426_05125.

## Further reactions
L-Gulonate <=> L-Gulono-1,4-lactone. L-Gulono-1,4-lactone + H2O <=> L-Gulonate (R02933, EC 3.1.1.17). Catalysed by gluconolactonase: K426_12200, K426_24299, K426_28290.
D-Glucuronolactone <=> D-Glucarate. D-Glucuronolactone + NAD+ + 2 H2O <=> D-Glucarate + NADH + H+ (R02957, EC 1.2.1.3). Catalysed by aldehyde dehydrogenase (NAD+): K426_13765, K426_14660, K426_23379, K426_23394, K426_23529, K426_23619, K426_24309.
2,5-Dioxopentanoate <=> 2-Oxoglutarate. 2,5-Dioxopentanoate + NADP+ + H2O <=> 2-Oxoglutarate + NADPH + H+ (R00264, EC 1.2.1.26, 1.2.1.3). Catalysed by aldehyde dehydrogenase (NAD+): K426_13765, K426_14660, K426_23379, K426_23394, K426_23529, K426_23619, K426_24309; 2,5-dioxopentanoate dehydrogenase: K426_16890.

The pathway described above: Ascorbate and aldarate metabolism - Sphingobium sp. TKS
KEGG pathway spht00053
Class: Metabolism > Carbohydrate metabolism

## Modules complete in this genome
UDP-GlcA/GalA biosynthesis, UDP-Glc => UDP-GlcA => UDP-GalA (M00999)
